DTDP-L-rhamnose biosynthesis in [Clostridium] hylemonae DSM 15053

Class: Carbohydrate biosynthesis. Proteins placed by automatic annotation (unreviewed entries).

Other members. Genes: rfbD (CLOHYLEM_04113, C0BWF2)
